Tetrahydrofolate interconversion in Spiribacter curvatus

Class: One-carbon metabolism. Proteins placed by automatic annotation (unreviewed entries).

Member: glycine hydroxymethyltransferase (EC 2.1.2.1). Genes: glyA (SPICUR_02425, U5T0N5)
  (6R)-5,10-methylene-5,6,7,8-tetrahydrofolate + glycine + H2O = (6S)-5,6,7,8-tetrahydrofolate + L-serine [RHEA:15481]
Member: methenyltetrahydrofolate cyclohydrolase (EC 3.5.4.9); methylenetetrahydrofolate dehydrogenase (NADP(+)) (EC 1.5.1.5). Genes: folD (SPICUR_02880, U5T5J7)
  (6R)-5,10-methenyltetrahydrofolate + H2O = (6R)-10-formyltetrahydrofolate + H(+) [RHEA:23700]
  (6R)-5,10-methylene-5,6,7,8-tetrahydrofolate + NADP(+) = (6R)-5,10-methenyltetrahydrofolate + NADPH [RHEA:22812]
Other members. Genes: SPICUR_08815 (U5T594)
